Cytokinins 7-N-glucoside biosynthesis

Organism: Glycine soja
Source: Plant Reactome R-GSO-1119292; GO: cytokinin biosynthetic process (GO:0009691)

Inferred computationally, by protein orthology, from the curated rice pathway; names of forms and residue numbers follow that pathway's proteins.

Parent pathway: Hormone signaling, transport, and metabolism

Steps (the source gives no order):

Step 1: trans-zeatin+UDP-D-glucose->trans-zeatin-7-N-glucoside+UDP
Inputs: trans-zeatin + UDP-Glc
Outputs: trans-zeatin-7-N-glucoside + UDP
Compartment: cytosol
Where:
  UDP-Glc = UDP-alpha-D-glucose(2-)

Step 2: dihydrozeatin+UDP-D-glucose->dihydrozeatin-7-N-dihydrozeatin+UDP
Inputs: dihydrozeatin + UDP-Glc
Outputs: dihydrozeatin-7-N-dihydrozeatin + UDP
Compartment: cytosol

Step 3: isopentenyladenine+UDP-D-glucose->isopentenyladenine-7-N-glucoside+UDP
Inputs: isopentenyladenine + UDP-Glc
Outputs: isopentenyladenine-7-N-glucoside + UDP
Compartment: cytosol
Where:
  isopentenyladenine = N(6)-dimethylallyladenine

Step 4: benzyladenine+UDP-D-glucose->benzyladenine-7-N-glucoside+UDP
Inputs: benzyladenine + UDP-Glc
Outputs: benzyladenine-7-N-glucoside + UDP
Compartment: cytosol
Where:
  benzyladenine = N-benzyladenine

Step 5: kinetin+UDP-D-glucose->kinetin-7-N-glucoside+UDP
Inputs: kinetin + UDP-Glc
Outputs: kinetin-7-N-glucoside + UDP
Compartment: cytosol

Step 6: cis-zeatin+UDP-D-glucose->cis-zeatin-7-N-glucoside+UDP
Inputs: cis-zeatin + UDP-Glc
Outputs: cis-zeatin-7-N-glucoside + UDP
Compartment: cytosol
Enzyme or catalyst: UDP glucosyltransferase, hexosyltransferase activity (EC 2.4.1)
Where:
  UDP glucosyltransferase = any of Homologues of UDP-glucoronosyl and UDP-glucosyl transferase domain containing protein (LOC_OS07G13770.1), LOC114370364
  Homologues of UDP-glucoronosyl and UDP-glucosyl transferase domain containing protein (LOC_OS07G13770.1) = any of LOC114374337, LOC114381393

Step 7: trans-zeatin-O-glucoside+UDP-D-glucose->trans-zeatin-O-glucoside-7-N-glucoside+UDP
Inputs: trans-zeatin-O-glucoside + UDP-Glc
Outputs: trans-zeatin-O-glucoside-7-N-glucoside + UDP
Compartment: cytosol

Members (3): LOC114370364, LOC114374337, LOC114381393